Organism: Paenibacillus apii. Proteins placed by automatic annotation (unreviewed entries).

Member. Genes: hypF (G5B47_16990, A0A6M1PLK0)
  C-terminal L-cysteinyl-[HypE protein] + carbamoyl phosphate + ATP + H2O = C-terminal S-carboxamide-L-cysteinyl-[HypE protein] + AMP + phosphate + diphosphate + H(+) [RHEA:55636]

Pathway: [NiFe] hydrogenase maturation (protein modification) in Paenibacillus apii.
